Protein translocation > chloroplast > thylakoid membrane Sec1 translocation system > component SecE1
Avicennia marina, MapMan bin assignment (PLAZA 5.0)

Identifier: 23.1.5.3
Parent bin: Protein translocation > chloroplast > thylakoid membrane Sec1 translocation system

Genes assigned to this bin (1):
- MSTRG.24738
